Tetrahydrofolate interconversion in Albidovulum denitrificans

Class: One-carbon metabolism. Proteins placed by automatic annotation (unreviewed entries).

Member: glycine hydroxymethyltransferase (EC 2.1.2.1); D-alanine 2-hydroxymethyltransferase (EC 2.1.2.7). Genes: glyA (LX70_03905, A0A2S8RYE0), glyA (LX70_02367, A0A2S8S7N1)
  (6R)-5,10-methylene-5,6,7,8-tetrahydrofolate + glycine + H2O = (6S)-5,6,7,8-tetrahydrofolate + L-serine [RHEA:15481]
  (6R)-5,10-methylene-5,6,7,8-tetrahydrofolate + D-alanine + H2O = 2-methylserine + (6S)-5,6,7,8-tetrahydrofolate [RHEA:10064]
Member: methylenetetrahydrofolate reductase (NADH) (EC 1.5.1.54); methylenetetrahydrofolate reductase [NAD(P)H] (EC 1.5.1.20). Genes: LX70_01337 (A0A2S8S9Q5)
  (6S)-5-methyl-5,6,7,8-tetrahydrofolate + NAD(+) = (6R)-5,10-methylene-5,6,7,8-tetrahydrofolate + NADH + H(+) [RHEA:19821]
Other members. Genes: LX70_02395 (A0A2S8S7L3)
